Taurine Metabolism (PW393851)

Organism: [Clostridium] symbiosum ATCC 14940
Category: Metabolic
Propagated by homology from PW000774

Compounds and other labels in the diagram:
Adenosine diphosphate; Adenosine triphosphate; Aminoacetaldehyde; Carbon dioxide; Hydrogen Ion; Oxoglutaric acid; Oxygen; Phosphate; Succinic acid; Sulfite; Taurine; Water

Description:
Taurine enters into the cytoplasm through a taurine ATP-binding cassette (ABC) transporters. Once inside, the enzyme taurine dioxygenase encourages the interaction between taurine, oxoglutaric acid and oxygen resulting in the release of succinic acid, sulfite, aminoacetaldehyde, and carbon dioxide.